EMBL GEMs Roseovarius albus CECT 7450: Methionine Metabolism
Organism: Roseovarius albus CECT 7450
18 reactions and 16 genes.
The model file names no subsystems; reactions are grouped by the subsystem or pathway that their identifiers have in BiGG, VMH, KEGG or MetaCyc, so a group may be only a fragment of its pathway.

1. Homoserine O trans acetylase, EC 2.3.1.31
   Acetyl-CoA + L-Homoserine <=> CoA + O Acetyl L homoserine  (cytosol)
   Genes: WP_085803855.1 or WP_085805230.1

2. O acetylhomoserine  thiol  lyase, EC 2.5.1.49
   Hydrogen sulfide + O Acetyl L homoserine => Acetate + H+ + L-Homocysteine  (cytosol)
   Genes: WP_085803855.1 or WP_085806139.1

3. Adenosylhomocysteinase, EC 3.3.1.1
   S-Adenosyl-L-homocysteine + H2O <=> Adenosine + L-Homocysteine  (cytosol)
   Genes: WP_085806594.1

4. Homocysteine S-methyltransferase, EC 2.1.1.10
   S-Adenosyl-L-methionine + L-Homocysteine => S-Adenosyl-L-homocysteine + H+ + L-Methionine  (cytosol)
   Genes: WP_085805107.1 or WP_085806321.1

5. Methionine adenosyltransferase, EC 2.5.1.6
   ATP + H2O + L-Methionine => S-Adenosyl-L-methionine + Phosphate + Diphosphate  (cytosol)
   Genes: WP_085806181.1

6. Methionine g lyase, EC 4.4.1.11
   H2O + L-Methionine => 2-Oxobutanoate + Ammonium + Methanethiol  (cytosol)
   Genes: WP_085805632.1

7. Methionine oxidation (spontaneous)
   Hydrogen peroxide + L-Methionine => H2O + L-Methionine Sulfoxide  (cytosol)
   Genes: none (spontaneous)

8. L-methionine-S-oxide reductase, EC 1.8.4.14
   L-Methionine Sulfoxide + Reduced thioredoxin => H2O + L-Methionine + Oxidized thioredoxin  (cytosol)
   Genes: WP_085804595.1 or WP_085804664.1

9. Methionine oxidation 2 (spontaneous)
   Hydrogen peroxide + L-Methionine => H2O + L-methionine-R-sulfoxide  (cytosol)
   Genes: none (spontaneous)

10. L-methionine-R-sulfoxide reductase, EC 1.8.4.14
   L-methionine-R-sulfoxide + Reduced thioredoxin => H2O + L-Methionine + Oxidized thioredoxin  (cytosol)
   Genes: WP_085804595.1

11. Methionine synthase, EC 2.1.1.13
   5-Methyltetrahydrofolate + L-Homocysteine => H+ + L-Methionine + 5,6,7,8-Tetrahydrofolate  (cytosol)
   Genes: WP_085804074.1 or WP_085805315.1 or WP_085806572.1 or WP_085807757.1

12. Metb1, EC 2.5.1.48
   L-Cysteine + O Acetyl L homoserine => Acetate + L-Cystathionine + H+  (cytosol)
   Genes: WP_085806139.1

13. Cystathionine g lyase, EC 4.4.1.1
   L-Cystathionine + H2O => 2-Oxobutanoate + L-Cysteine + Ammonium  (cytosol)
   Genes: WP_085806139.1

14. O-succinylhomoserine lyase (L-cysteine), EC 2.5.1.48
   L-Cysteine + O-Succinyl-L-homoserine => L-Cystathionine + H+ + Succinate  (cytosol)
   Genes: WP_085803855.1 or WP_085806139.1 or (WP_085804325.1 and WP_085806139.1)

15. Cystathionine b-lyase, EC 4.4.1.8
   L-Cystathionine + H2O => L-Homocysteine + Ammonium + Pyruvate  (cytosol)
   Genes: WP_085803855.1 or WP_085804407.1

16. Homoserine O-succinyltransferase, EC 2.3.1.46
   L-Homoserine + Succinyl-CoA => CoA + O-Succinyl-L-homoserine  (cytosol)
   Genes: WP_085805230.1

17. O-succinylhomoserine lyase (H2S), EC 2.5.1.48
   Hydrogen sulfide + O-Succinyl-L-homoserine => H+ + L-Homocysteine + Succinate  (cytosol)
   Genes: WP_085803855.1 or WP_085806139.1

18. O succinylhomoserine lyase  elimination   reversible, EC 4.2.99.9
   H2O + O-Succinyl-L-homoserine => 2-Oxobutanoate + H+ + Ammonium + Succinate  (cytosol)
   Genes: WP_085806139.1 or (WP_085804325.1 and WP_085806139.1)